MapMan bin: RNA biosynthesis > RNA polymerase II-dependent transcription > transcription co-activation > TAF module shared with SAGA/TFIId complexes > component TAF6
Species: Glycine max
Database: MapMan bin assignment (PLAZA 5.0)
Identifier: 15.3.4.1.2
Parent bin: RNA biosynthesis > RNA polymerase II-dependent transcription > transcription co-activation > TAF module shared with SAGA/TFIId complexes

Genes assigned to this bin (4):
- LOC100783444 (transcription initiation factor TFIID subunit 6)
- LOC100788777 (transcription initiation factor TFIID subunit 6)
- LOC100799998 (transcription initiation factor TFIID subunit 6)
- LOC100803416 (transcription initiation factor TFIID subunit 6)
